Protein biosynthesis > ribosome biogenesis > rRNA biosynthesis > rRNA transcription > rDNA transcriptional regulator (NOF1)
Sequoiadendron giganteum, MapMan bin assignment (PLAZA 5.0)

Identifier: 17.1.1.1.2
Parent bin: Protein biosynthesis > ribosome biogenesis > rRNA biosynthesis > rRNA transcription

Genes assigned to this bin (3):
- SEGI_35111
- SEGI_01124
- SEGI_01614
